cytokinins 7-N-glucoside biosynthesis

Organism: Solanum lycopersicum
Source: TomatoCyc table of 20230103 (computationally predicted pathway/genome database)

Identifier: PWY-2881
Synonyms: cytokinins conjugates biosynthesis
Pathway class: Cytokinin Biosynthesis; Metabolic Clusters
Evidence in the reference record: experimental
References: PMID 1534621, 15342621

Summary (from the reference record of this pathway):
Several types of cytokinins conjugation exist which render cytokinins inactive. When plants are subjected to high levels of cytokinin application, the major conjugate that forms is the 7-N-glucoside [PMID 15342621]. In contrast to the O-glucosides, the 7-N- and 9-N-glucosides are resistant to glucosidases [PMID 8235622], and this feature, together with their accimilation in the plant, has led to the suggestion that N-glucosylation is involved in detoxification [PMID 15342621].

Reaction steps:
1. UDP-α-D-glucose + trans-zeatin-O-glucoside => H+ + trans-zeatin-O-glucoside-7-N-glucoside + UDP (EC 2.4.1; RXN-4736)
   enzyme: trans-zeatin-O-glucoside UDP glycosyltransferase, encoded by Solyc03g078810.4
2. UDP-α-D-glucose + cis-zeatin => H+ + cis-zeatin-7-N-glucoside + UDP (EC 2.4.1; RXN-4733)
   enzyme: UDP-glucose:cis-zeatin 7-N-glucosyltransferase, encoded by Solyc03g078810.4
3. UDP-α-D-glucose + kinetin => H+ + kinetin-7-N-glucoside + UDP (EC 2.4.1; RXN-4731)
   enzyme: UDP-glucose:kinetin 7-N-glucosyltransferase, encoded by Solyc03g078810.4
4. UDP-α-D-glucose + benzyladenine => H+ + benzyladenine-7-N-glucoside + UDP (EC 2.4.1; RXN-4729)
   enzyme: UDP-glucose:benzyladenine 7-N-glucosyltransferase, encoded by Solyc03g078810.4
5. UDP-α-D-glucose + N6-dimethylallyladenine => H+ + isopentenyladenine-7-N-glucoside + UDP (EC 2.4.1; RXN-4727)
   enzyme: UDP-glucose:isopentenyladenine 7-N-glucosyltransferase, encoded by Solyc03g078810.4
6. UDP-α-D-glucose + dihydrozeatin => H+ + dihydrozeatin-7-N-glucose + UDP (EC 2.4.1; RXN-4724)
   no enzyme is linked to this step in the database
7. UDP-α-D-glucose + trans-zeatin => H+ + trans-zeatin-7-N-glucoside + UDP (EC 2.4.1; RXN-4721)
   enzyme: UDP-glucose:trans-zeatin 7-N-glucosyltransferase, encoded by Solyc03g078810.4

Genes (1): Solyc03g078810
